# Ascorbate and aldarate metabolism - Campylobacter concisus 13826
KEGG pathway cco00053
Organism: Campylobacter concisus 13826 (Prokaryotes > Bacteria > Campylobacterota > Campylobacter)
Derived from the reference map by orthology, which does not show that the pathway is active here.
Class: Metabolism > Carbohydrate metabolism

UDP-GlcA/GalA biosynthesis, UDP-Glc => UDP-GlcA => UDP-GalA (module M00999, complete in this genome):
1) UDP-glucose => UDP-glucuronate. UDP-glucose + H2O + 2 NAD+ <=> UDP-glucuronate + 2 NADH + 2 H+ (R00286, EC 1.1.1.22). Catalysed by UDPglucose 6-dehydrogenase: ugd (CCC13826_0463).
2) UDP-glucuronate <=> UDP-D-galacturonate (R01385, EC 5.1.3.6). Catalysed by UDP-glucuronate 4-epimerase: CCC13826_0468.

Further reactions:
* D-Glucuronolactone <=> D-Glucarate. D-Glucuronolactone + NAD+ + 2 H2O <=> D-Glucarate + NADH + H+ (R02957, EC 1.2.1.3). Catalysed by aldehyde dehydrogenase (NAD+): aldB (CCC13826_1326).
* 2,5-Dioxopentanoate <=> 2-Oxoglutarate. 2,5-Dioxopentanoate + NADP+ + H2O <=> 2-Oxoglutarate + NADPH + H+ (R00264, EC 1.2.1.3). Catalysed by aldehyde dehydrogenase (NAD+): aldB.

Modules complete in this genome:
* UDP-GlcA/GalA biosynthesis, UDP-Glc => UDP-GlcA => UDP-GalA (M00999)
